(S)-allantoin degradation in Sinorhizobium fredii NGR234

Class: Nitrogen metabolism. Proteins placed by automatic annotation (unreviewed entries).

Member: ureidoglycolate lyase (EC 4.3.2.3). Genes: allA (NGR_b20380, C3KM49), allA (NGR_c23960, C3MG82)
  (S)-ureidoglycolate = urea + glyoxylate [RHEA:11304]
